AGORA2 Citrobacter amalonaticus FDAARGOS 122: Ubiquinone and other terpenoid-quinone biosynthesis
Organism: Citrobacter amalonaticus FDAARGOS 122
22 reactions and 16 genes.

reaction | equation | compartment | EC | gene rule | PMID
2OMMBOX: oxidoreductase | 2-Octaprenyl-3-methyl-6-methoxy-1,4-benzoquinone + NADPH + O2 -> H2O + NADP+ + 2-Octaprenyl-3-methyl-5-hydroxy-6-methoxy-1,4-benzoquinone | cytosol | 1.14.13.- | Citrobacter_amalonaticus_FDAARGOS_122__.RAST.CDS.3137 | -
DMQMT2: 3-demethylubiquinone-9 3-o-methyltransferase | S-Adenosyl-L-methionine + 2-Octaprenyl-3-methyl-5-hydroxy-6-methoxy-1,4-benzoquinone <-> S-Adenosyl-L-homocysteine + Ubiquinone-8 | cytosol | 2.1.1.64 | Citrobacter_amalonaticus_FDAARGOS_122__.RAST.CDS.262 | -
CHRPL: Chorismate pyruvate lyase | chorismate -> 4-hydroxybenzoate + Pyruvate | cytosol | 4.1.3.40 | Citrobacter_amalonaticus_FDAARGOS_122__.RAST.CDS.1363 | -
HBZOPT: Hydroxybenzoate octaprenyltransferase | 4-hydroxybenzoate + all-trans-Octaprenyl diphosphate -> 3-Octaprenyl-4-hydroxybenzoate + Diphosphate | cytosol | 2.5.1.39 | Citrobacter_amalonaticus_FDAARGOS_122__.RAST.CDS.1362 | -
OPHBDC: Octaprenyl-hydroxybenzoate decarboxylase | 3-Octaprenyl-4-hydroxybenzoate + H+ -> 2-Octaprenylphenol + CO2 | cytosol | 4.1.1.- | Citrobacter_amalonaticus_FDAARGOS_122__.RAST.CDS.1589 or Citrobacter_amalonaticus_FDAARGOS_122__.RAST.CDS.728 or Citrobacter_amalonaticus_FDAARGOS_122__.RAST.CDS.345 | -
NOPHMO: R04987 | 2-Octaprenylphenol + H+ + NADPH + O2 -> 2-Octaprenyl-6-hydroxyphenol + H2O + NADP+ | cytosol | 1.14.13.- | Citrobacter_amalonaticus_FDAARGOS_122__.RAST.CDS.1595 | -
OHPHM: 2-octaprenyl-6-hydroxyphenol methylase | 2-Octaprenyl-6-hydroxyphenol + S-Adenosyl-L-methionine -> 2-Octaprenyl-6-methoxyphenol + S-Adenosyl-L-homocysteine + H+ | cytosol | 2.1.1.222, 2.1.1.64 | Citrobacter_amalonaticus_FDAARGOS_122__.RAST.CDS.262 | -
2OMPHH: 2-octaprenyl-6-methoxyphenol hydroxylase | 2-Octaprenyl-6-methoxyphenol + O2 -> 2-Octaprenyl-6-methoxy-1,4-benzoquinone + H2O | cytosol | 1.14.13.- | Citrobacter_amalonaticus_FDAARGOS_122__.RAST.CDS.966 | -
OMPHHX3: 2-octaprenyl-6-methoxyphenol hydroxylase (anaerobic) | 2-Octaprenyl-6-methoxyphenol + 2 ATP + 3 H2O + NAD+ -> 2-Octaprenyl-6-methoxy-1,4-benzoquinol + 2 ADP + 3 H+ + NADH + 2 phosphate | cytosol | 1.14.13.- | - | -
OMBZLM: 2-Octaprenyl-6-methoxy-benzoquinol methylase | 2-Octaprenyl-6-methoxy-1,4-benzoquinol + S-Adenosyl-L-methionine -> 2-Octaprenyl-3-methyl-6-methoxy- 1,4-benzoquinol + S-Adenosyl-L-homocysteine + H+ | cytosol | 2.1.1.201 | - | -
OMMBLHX3: 2-Octaprenyl-3-methyl-6-methoxy-1,4-benzoquinol hydroxylase (anaerobic) | 2-Octaprenyl-3-methyl-6-methoxy- 1,4-benzoquinol + 2 ATP + 3 H2O + NAD+ -> 2-Octaprenyl-3-methyl-5-hydroxy-6-methoxy-1,4-benzoquinol + 2 ADP + 3 H+ + NADH + 2 phosphate | cytosol | 1.14.13.- | - | -
DMQMT: 3-Dimethylubiquinonol 3-methyltransferase | 2-Octaprenyl-3-methyl-5-hydroxy-6-methoxy-1,4-benzoquinol + S-Adenosyl-L-methionine -> S-Adenosyl-L-homocysteine + H+ + Ubiquinol-8 | cytosol | 2.1.1.64 | - | -
OPHHX3: 2-Octaprenylphenol hydroxylase (anaerobic) | 2-Octaprenylphenol + 2 ATP + 3 H2O + NAD+ -> 2-Octaprenyl-6-hydroxyphenol + 2 ADP + 3 H+ + NADH + 2 phosphate | cytosol | - | - | -
ICHORS: isochorismate synthase | chorismate <-> Isochorismate | cytosol | 5.4.99.6 | Citrobacter_amalonaticus_FDAARGOS_122__.RAST.CDS.296 or Citrobacter_amalonaticus_FDAARGOS_122__.RAST.CDS.3077 or Citrobacter_amalonaticus_FDAARGOS_122__.RAST.CDS.296 | -
SEPHCHS: 2-succinyl-5-enolpyruvyl-6-hydroxy-3-cyclohexene-1-carboxylic-acid synthase | 2-Oxoglutarate + H+ + Isochorismate -> 2-Succinyl-5-enolpyruvyl-6-hydroxy-3-cyclohexene-1-carboxylate + CO2 | cytosol | 2.2.1.9 | Citrobacter_amalonaticus_FDAARGOS_122__.RAST.CDS.295 | -
SHCHCS3: 2-succinyl-6-hydroxy-2,4-cyclohexadiene-1-carboxylate synthase | 2-Succinyl-5-enolpyruvyl-6-hydroxy-3-cyclohexene-1-carboxylate -> 2-Succinyl-6-hydroxy-2,4-cyclohexadiene-1-carboxylate + Pyruvate | cytosol | 4.2.99.20 | Citrobacter_amalonaticus_FDAARGOS_122__.RAST.CDS.294 | -
SUCBZS: O-succinylbenzoate-CoA synthase | 2-Succinyl-6-hydroxy-2,4-cyclohexadiene-1-carboxylate -> H2O + o-Succinylbenzoate | cytosol | 4.2.1.- | Citrobacter_amalonaticus_FDAARGOS_122__.RAST.CDS.292 | -
SUCBZL: o-succinylbenzoate-CoA ligase | ATP + CoA + o-Succinylbenzoate -> AMP + Diphosphate + O-Succinylbenzoyl-CoA | cytosol | 6.2.1.26 | Citrobacter_amalonaticus_FDAARGOS_122__.RAST.CDS.291 | -
DHNAS: 1,4-dihydroxy-2-naphthoyl-CoA synthase | H+ + O-Succinylbenzoyl-CoA -> 1,4-Dihydroxy-2-naphthoyl-CoA + H2O | cytosol | - | Citrobacter_amalonaticus_FDAARGOS_122__.RAST.CDS.293 | -
NPHS: naphthoate synthase | O-Succinylbenzoyl-CoA -> CoA + 1,4-Dihydroxy-2-naphthoate | cytosol | 4.1.3.36 | Citrobacter_amalonaticus_FDAARGOS_122__.RAST.CDS.293 | -
DHNAOT4: 1,4-dihydroxy-2-naphthoate octaprenyltransferase | 1,4-Dihydroxy-2-naphthoate + H+ + all-trans-Octaprenyl diphosphate -> 2-Demethylmenaquinol 8 + CO2 + Diphosphate | cytosol | 2.5.1.74 | - | -
AMMQLT8: S-adenosylmethione:2-demthylmenaquinole methyltransferase (menaquinone 8) | 2-Demethylmenaquinol 8 + S-Adenosyl-L-methionine -> S-Adenosyl-L-homocysteine + H+ + Menaquinol 8 | cytosol | 2.1.1.163 | - | -

Genes: Citrobacter_amalonaticus_FDAARGOS_122__.RAST.CDS.3137, Citrobacter_amalonaticus_FDAARGOS_122__.RAST.CDS.966, Citrobacter_amalonaticus_FDAARGOS_122__.RAST.CDS.1363, Citrobacter_amalonaticus_FDAARGOS_122__.RAST.CDS.293, Citrobacter_amalonaticus_FDAARGOS_122__.RAST.CDS.262, Citrobacter_amalonaticus_FDAARGOS_122__.RAST.CDS.1362, Citrobacter_amalonaticus_FDAARGOS_122__.RAST.CDS.296, Citrobacter_amalonaticus_FDAARGOS_122__.RAST.CDS.3077, Citrobacter_amalonaticus_FDAARGOS_122__.RAST.CDS.1595, Citrobacter_amalonaticus_FDAARGOS_122__.RAST.CDS.1589, Citrobacter_amalonaticus_FDAARGOS_122__.RAST.CDS.728, Citrobacter_amalonaticus_FDAARGOS_122__.RAST.CDS.345, Citrobacter_amalonaticus_FDAARGOS_122__.RAST.CDS.295, Citrobacter_amalonaticus_FDAARGOS_122__.RAST.CDS.294, Citrobacter_amalonaticus_FDAARGOS_122__.RAST.CDS.291, Citrobacter_amalonaticus_FDAARGOS_122__.RAST.CDS.292